EMBL GEMs Leptospira kmetyi serovar Malaysia str Bejo Iso9: Tyrosine, Tryptophan, and Phenylalanine Metabolism
Organism: Leptospira kmetyi serovar Malaysia str Bejo Iso9
19 reactions and 25 genes.
The model file names no subsystems; reactions are grouped by the subsystem or pathway that their identifiers have in BiGG, VMH, KEGG or MetaCyc, so a group may be only a fragment of its pathway.

1. 3-deoxy-D-arabino-heptulosonate 7-phosphate synthetase, EC 2.5.1.54
   D-Erythrose 4-phosphate + H2O + Phosphoenolpyruvate → 2-Dehydro-3-deoxy-D-arabino-heptonate 7-phosphate + Phosphate  (cytosol)
   Genes: WP_010572822.1

2. 3-dehydroquinate synthase, EC 4.2.3.4
   2-Dehydro-3-deoxy-D-arabino-heptonate 7-phosphate → 3-Dehydroquinate + Phosphate  (cytosol)
   Genes: WP_010575507.1

3. 3-dehydroquinate dehydratase, irreversible, EC 4.2.1.10
   3-Dehydroquinate → 3-Dehydroshikimate + H2O  (cytosol)
   Genes: WP_010573108.1

4. Shikimate dehydrogenase, EC 1.1.1.282
   3-Dehydroshikimate + H+ + NADPH ⇌ NADP+ + Shikimate  (cytosol)
   Genes: WP_020986231.1

5. Shikimate kinase, EC 2.7.1.71
   ATP + Shikimate → ADP + H+ + Shikimate 5-phosphate  (cytosol)
   Genes: WP_010572392.1

6. 3-phosphoshikimate 1-carboxyvinyltransferase, EC 2.5.1.19
   Phosphoenolpyruvate + Shikimate 5-phosphate ⇌ 5-O-(1-Carboxyvinyl)-3-phosphoshikimate + Phosphate  (cytosol)
   Genes: WP_010575526.1

7. Chorismate synthase, EC 4.2.3.5
   5-O-(1-Carboxyvinyl)-3-phosphoshikimate → Chorismate + Phosphate  (cytosol)
   Genes: WP_010573009.1

8. Anthranilate synthase, EC 4.1.3.27
   Chorismate + L-Glutamine → Anthranilate + L-Glutamate + H+ + Pyruvate  (cytosol)
   Genes: WP_010573480.1 or WP_010573879.1 or WP_040913007.1 or (WP_010573480.1 and WP_040913007.1) or (WP_010573480.1 and WP_040913614.1)

9. Anthranilate phosphoribosyltransferase, EC 2.4.2.18
   Anthranilate + 5-Phospho-alpha-D-ribose 1-diphosphate → Diphosphate + N-(5-Phospho-D-ribosyl)anthranilate  (cytosol)
   Genes: WP_010573480.1 or WP_010575354.1 or WP_040913007.1

10. Phosphoribosylanthranilate isomerase (irreversible), EC 5.3.1.24
   N-(5-Phospho-D-ribosyl)anthranilate → 1-(2-Carboxyphenylamino)-1-deoxy-D-ribulose 5-phosphate  (cytosol)
   Genes: WP_010574879.1

11. Indole-3-glycerol-phosphate synthase, EC 4.1.1.48
   1-(2-Carboxyphenylamino)-1-deoxy-D-ribulose 5-phosphate + H+ → C'-(3-Indolyl)-glycerol 3-phosphate + CO2 + H2O  (cytosol)
   Genes: WP_010573879.1 or WP_010575595.1

12. Tryptophan synthase (indoleglycerol phosphate), EC 4.2.1.20
   C'-(3-Indolyl)-glycerol 3-phosphate + L-Serine → Glyceraldehyde 3-phosphate + H2O + L-Tryptophan  (cytosol)
   Genes: WP_010575384.1 and WP_020985807.1

13. Tryptophan synthase (indoleglycerol phosphate), EC 4.2.1.20
   C'-(3-Indolyl)-glycerol 3-phosphate → Glyceraldehyde 3-phosphate + Indole  (cytosol)
   Genes: WP_020985807.1

14. Tryptophan synthase (indole), EC 4.2.1.20
   Indole + L-Serine → H2O + L-Tryptophan  (cytosol)
   Genes: WP_010575384.1

15. Phenylalanine transaminase, EC 2.6.1.9
   2-Oxoglutarate + L-Phenylalanine ⇌ L-Glutamate + Phenylpyruvate  (cytosol)
   Genes: WP_010574203.1 or WP_010574266.1 or WP_010574894.1 or WP_010575211.1 or WP_020985969.1 or WP_020986861.1 or WP_084492249.1

16. Tyrosine transaminase, EC 2.6.1.1, 2.6.1.5, 2.6.1.57
   2-Oxoglutarate + L-Tyrosine ⇌ 3-(4-Hydroxyphenyl)pyruvate + L-Glutamate  (cytosol)
   Genes: WP_010574203.1 or WP_010574266.1 or WP_010574894.1 or WP_010575211.1 or WP_020985969.1 or WP_020986861.1 or WP_084492249.1

17. Chorismate mutase, EC 5.4.99.5
   Chorismate → Prephenate  (cytosol)
   Genes: WP_010572822.1 or WP_010575528.1

18. Prephenate dehydrogenase, EC 1.3.1.12
   NAD+ + Prephenate → 3-(4-Hydroxyphenyl)pyruvate + CO2 + NADH  (cytosol)
   Genes: WP_010575526.1 or WP_084492212.1

19. Prephenate dehydratase, EC 4.2.1.91
   H+ + Prephenate → CO2 + H2O + Phenylpyruvate  (cytosol)
   Genes: WP_010575528.1